MapMan bin: RNA processing > pre-mRNA splicing > U2-type-intron-specific major spliceosome > U2 small nuclear ribonucleoprotein particle (snRNP) > U2AF pre-RNA splicing auxiliary factor heterodimer > large subunit U2AF2/U2AF65
Species: Medicago truncatula
Database: MapMan bin assignment (PLAZA 5.0)
Identifier: 16.2.1.2.11.2
Parent bin: RNA processing > pre-mRNA splicing > U2-type-intron-specific major spliceosome > U2 small nuclear ribonucleoprotein particle (snRNP) > U2AF pre-RNA splicing auxiliary factor heterodimer

Genes assigned to this bin (3):
- Medtr3g005670
- Medtr2g013130
- Medtr4g031680
